Organism: Crotalus adamanteus. Proteins placed by automatic annotation (unreviewed entries).

Member: L-serine-phosphatidylethanolamine phosphatidyltransferase (EC 2.7.8.29). Genes: A0A0F7Z794
  a 1,2-diacyl-sn-glycero-3-phosphoethanolamine + L-serine = a 1,2-diacyl-sn-glycero-3-phospho-L-serine + ethanolamine [RHEA:27606]
  1-(1Z-octadecenyl)-2-(9Z-octadecenoyl)-sn-glycero-3-phosphoethanolamine + L-serine = 1-(1Z-octadecenyl)-2-(9Z-octadecenoyl)-sn-glycero-3-phospho-L-serine + ethanolamine [RHEA:41600]
  1-(1Z-octadecenyl)-2-(4Z,7Z,10Z,13Z,16Z,19Z-docosahexaenoyl)-sn-glycero-3-phosphoethanolamine + L-serine = 1-(1Z-octadecenyl)-2-(4Z,7Z,10Z,13Z,16Z,19Z-docosahexaenoyl)-sn-glycero-3-phospho-L-serine + ethanolamine [RHEA:41496]
  1-hexadecanoyl-2-(9Z-octadecenoyl)-sn-glycero-3-phosphoethanolamine + L-serine = 1-hexadecanoyl-2-(9Z-octadecenoyl)-sn-glycero-3-phospho-L-serine + ethanolamine [RHEA:41484]
  1-(1Z-octadecenyl)-2-(5Z,8Z,11Z,14Z- eicosatetraenoyl)-sn-glycero-3-phosphoethanolamine + L-serine = 1-(1Z-octadecenyl)-2-(5Z,8Z,11Z,14Z-eicosatetraenoyl)-sn-glycero-3-phospho-L-serine + ethanolamine [RHEA:41604]
  1-octadecanoyl-2-(9Z-octadecenoyl)-sn-glycero-3-phosphoethanolamine + L-serine = 1-octadecanoyl-2-(9Z-octadecenoyl)-sn-glycero-3-phospho-L-serine + ethanolamine [RHEA:40795]
  1-hexadecanoyl-2-(4Z,7Z,10Z,13Z,16Z,19Z-docosahexaenoyl)-sn-glycero-3-phosphoethanolamine + L-serine = 1-hexadecanoyl-2-(4Z,7Z,10Z,13Z,16Z,19Z-docosahexaenoyl)-sn-glycero-3-phosphoserine + ethanolamine [RHEA:41488]
  1-octadecanoyl-2-(4Z,7Z,10Z,13Z,16Z,19Z-docosahexaenoyl)-sn-glycero-3-phosphoethanolamine + L-serine = 1-octadecanoyl-2-(4Z,7Z,10Z,13Z,16Z,19Z-docosahexaenoyl)-sn-glycero-3-phosphoserine + ethanolamine [RHEA:41492]
  1-octadecanoyl-2-(5Z,8Z,11Z,14Z)-eicosatetraenoyl-sn-glycero-3-phosphoethanolamine + L-serine = 1-octadecanoyl-2-(5Z,8Z,11Z,14Z)-eicosatetraenoyl-sn-glycero-3-phosphoserine + ethanolamine [RHEA:41500]
Member: L-serine-phosphatidylethanolamine phosphatidyltransferase (EC 2.7.8.29). Genes: J3S0H8
  a 1,2-diacyl-sn-glycero-3-phosphoethanolamine + L-serine = a 1,2-diacyl-sn-glycero-3-phospho-L-serine + ethanolamine [RHEA:27606]
  a 1,2-diacyl-sn-glycero-3-phosphocholine + L-serine = a 1,2-diacyl-sn-glycero-3-phospho-L-serine + choline [RHEA:45088]

Pathway: phosphatidylserine biosynthesis (phospholipid metabolism) in Crotalus adamanteus.
